Organism: Populus alba x Populus glandulosa

Receptors in cell-cell communication lists:
1. Pag.A01G002374.8.v3.1: listed by PlantPhoneDB; from orthologs
2. Pag.A01G002374.9.v3.1: listed by PlantPhoneDB; from orthologs
3. Pag.A15G000157.1.v3.1: listed by PlantPhoneDB; from orthologs
4. Pag.B01G002175.8.v3.1: listed by PlantPhoneDB; from orthologs
5. Pag.B01G002175.9.v3.1: listed by PlantPhoneDB; from orthologs
6. Pag.B03G001281.1.v3.1: listed by PlantPhoneDB; from orthologs

Ligand: Pag.A10G000995.1.v3.1